# Cell cycle organisation > cytokinesis > preprophase microtubule organization > TON1-TRM-PP2A (TTP) preprophase band formation complex > component TON1

Organism: Panicum hallii
Source: MapMan bin assignment (PLAZA 5.0)

Genes assigned to this bin (1):
- Pahal.3G000400

Identifier: 13.4.1.2.1
Parent bin: Cell cycle organisation > cytokinesis > preprophase microtubule organization > TON1-TRM-PP2A (TTP) preprophase band formation complex
